One subsystem of EMBL GEMs Maribacter sedimenticola DSM 19840, a genome-scale metabolic model of Maribacter sedimenticola DSM 19840: 3 reactions and 2 genes.
The model file names no subsystems; reactions are grouped by the subsystem or pathway that their identifiers have in BiGG, VMH, KEGG or MetaCyc, so a group may be only a fragment of its pathway.

1. Glycine C acetyltransferase  irreversible, EC 2.3.1.37
   L-2-Amino-3-oxobutanoate + CoA -> Acetyl-CoA + Glycine  (cytosol)
   Genes: WP_089261043.1

2. L-allo-Threonine Aldolase, EC 4.1.2.5
   L-Allo-threonine -> Acetaldehyde + Glycine  (cytosol)
   Genes: WP_089260224.1

3. Threonine aldolase, EC 4.1.2.5
   L-Threonine -> Acetaldehyde + Glycine  (cytosol)
   Genes: WP_089260224.1

Genes: WP_089261043.1, WP_089260224.1

Subsystem: Glycine, serine, alanine, and threonine metabolism